Organism: Neisseria sicca ATCC 29256. Proteins placed by automatic annotation (unreviewed entries).

Sub-pathway: FAD from FMN
Step 1 of 1: FAD synthase (EC 2.7.7.2); riboflavin kinase (EC 2.7.1.26). Genes: ribF (NEISICOT_03005, C6M8Y0)
  FMN + ATP + H(+) = FAD + diphosphate [RHEA:17237]
  riboflavin + ATP = FMN + ADP + H(+) [RHEA:14357]

Pathway: FAD biosynthesis (cofactor biosynthesis) in Neisseria sicca ATCC 29256.
